Organism: Lactobacillus helveticus DPC 4571. Proteins placed by automatic annotation (unreviewed entries).

Sub-pathway: 2-amino-4-hydroxy-6-hydroxymethyl-7,8-dihydropteridine diphosphate from 7,8-dihydroneopterin triphosphate
Step 3 of 4: dihydroneopterin aldolase (EC 4.1.2.25). Genes: lhv_1201 (A8YVE6)
  7,8-dihydroneopterin = 6-hydroxymethyl-7,8-dihydropterin + glycolaldehyde [RHEA:10540]
Step 4 of 4: 2-amino-4-hydroxy-6-hydroxymethyldihydropteridine diphosphokinase (EC 2.7.6.3); GTP cyclohydrolase I (EC 3.5.4.16). Genes: folE (lhv_1202, A8YVE7)
  6-hydroxymethyl-7,8-dihydropterin + ATP = (7,8-dihydropterin-6-yl)methyl diphosphate + AMP + H(+) [RHEA:11412]
  GTP + H2O = 7,8-dihydroneopterin 3'-triphosphate + formate + H(+) [RHEA:17473]

Sub-pathway: 7,8-dihydrofolate from 2-amino-4-hydroxy-6-hydroxymethyl-7,8-dihydropteridine diphosphate and 4-aminobenzoate
Step 1 of 2: dihydropteroate synthase (EC 2.5.1.15). Genes: lhv_1204 (A8YVE9)
  (7,8-dihydropterin-6-yl)methyl diphosphate + 4-aminobenzoate = 7,8-dihydropteroate + diphosphate [RHEA:19949]

Sub-pathway: 5,6,7,8-tetrahydrofolate from 7,8-dihydrofolate
Step 1 of 1: dihydrofolate reductase (EC 1.5.1.3). Genes: lhv_0956 (A8YUW1)
  (6S)-5,6,7,8-tetrahydrofolate + NADP(+) = 7,8-dihydrofolate + NADPH + H(+) [RHEA:15009]

Pathway: tetrahydrofolate biosynthesis (cofactor biosynthesis) in Lactobacillus helveticus DPC 4571.
